# Folate transport and metabolism - Oncorhynchus tshawytscha (Chinook salmon)
KEGG pathway otw04981
Organism: Oncorhynchus tshawytscha (Chinook salmon) (Eukaryotes > Animals > Fishes > other Teleostei)
Derived from the reference map by orthology, which does not show that the pathway is active here.
Class: Organismal Systems > Digestive system

Genes:
* zgc:153031 (112232102): dihydrofolate reductase isoform X1 [K00287; EC 1.5.1.3]
* dhfr (112247448): dihydrofolate reductase [K00287; EC 1.5.1.3]
* 112217304: C-1-tetrahydrofolate synthase, cytoplasmic isoform X1 [K00288; EC 1.5.1.5, 3.5.4.9, 6.3.4.3]
* mthfd1b (112261855): C-1-tetrahydrofolate synthase, cytoplasmic [K00288; EC 1.5.1.5, 3.5.4.9, 6.3.4.3]
* bhmt (112220278): betaine--homocysteine S-methyltransferase 1 [K00544; EC 2.1.1.5]
* 112230819: betaine--homocysteine S-methyltransferase 1 [K00544; EC 2.1.1.5]
* zgc:172121 (112237519): homocysteine S-methyltransferase [K00547; EC 2.1.1.10]
* 112241213: LOW QUALITY PROTEIN: methionine synthase-like [K00548; EC 2.1.1.13]
* 112241216: LOW QUALITY PROTEIN: methionine synthase-like [K00548; EC 2.1.1.13]
* tyms (112227972): thymidylate synthase [K00560; EC 2.1.1.45]
* shmt2 (112221921): serine hydroxymethyltransferase, mitochondrial isoform X1 [K00600; EC 2.1.2.1]
* 112240640: LOW QUALITY PROTEIN: serine hydroxymethyltransferase, cytosolic-like [K00600; EC 2.1.2.1]
* 112260818: serine hydroxymethyltransferase, cytosolic-like [K00600; EC 2.1.2.1]
* 112220054: folylpolyglutamate synthase, mitochondrial [K01930; EC 6.3.2.17]
* 112263091: folylpolyglutamate synthase, mitochondrial [K01930; EC 6.3.2.17]
* mthfs (112240258): 5,10-methenyltetrahydrofolate synthetase (5-formyltetrahydrofolate cyclo-ligase) [K01934; EC 6.3.3.2]
* 112230236: multidrug resistance-associated protein 1 isoform X2 [K05665; EC 7.6.2.3]
* 112248043: multidrug resistance-associated protein 1-like [K05665; EC 7.6.2.3]
* 112263710: multidrug resistance-associated protein 1 isoform X1 [K05665; EC 7.6.2.3]
* abcc2 (112252778): canalicular multispecific organic anion transporter 1 [K05666]
* abcc3 (112224379): ATP-binding cassette sub-family C member 3 isoform X1 [K05667]
* 112235717: ATP-binding cassette, subfamily C (CFTR/MRP), member 3 [K05667]
* wu:fb13g09 (112221103): multidrug resistance-associated protein 5 [K05668]
* abcc5 (112265018): multidrug resistance-associated protein 5 [K05668]
* 112237215: ATP-binding cassette, subfamily C (CFTR/MRP), member 4 [K05673]
* 112253695: ATP-binding cassette, subfamily C (CFTR/MRP), member 4 [K05673]
* 112253697: ATP-binding cassette, subfamily C (CFTR/MRP), member 4 [K05673]
* 112266432: ATP-binding cassette, subfamily C (CFTR/MRP), member 4 [K05673]
* 112266433: ATP-binding cassette, subfamily C (CFTR/MRP), member 4 [K05673]
* 112237032: broad substrate specificity ATP-binding cassette transporter ABCG2-like isoform X1 [K05681]
* 112237033: broad substrate specificity ATP-binding cassette transporter ABCG2-like isoform X1 [K05681]
* 112241010: broad substrate specificity ATP-binding cassette transporter ABCG2-like isoform X1 [K05681]
* 121845431: broad substrate specificity ATP-binding cassette transporter ABCG2-like [K05681]
* slc22a6l (112230593): MFS transporter, OCT family, solute carrier family 22 (organic anion transporter), member 6 [K08203]
* folr (112267302): folate receptor [K13649]
* 112257796: solute carrier organic anion transporter family member 2B1 isoform X1 [K14352]
* slc19a1 (112253634): solute carrier family 19 (folate transporter), member 1 [K14609]
* zgc:174356 (112250100): MFS transporter, PCFT/HCP family, solute carrier family 46 (folate transporter), member 1 [K14613]
* slc46a1 (112267018): MFS transporter, PCFT/HCP family, solute carrier family 46 (folate transporter), member 1 [K14613]
* 112215984: methylenetetrahydrofolate reductase [K25004; EC 1.5.1.53]
* 112221595: methylenetetrahydrofolate reductase-like [K25004; EC 1.5.1.53]
